EMBL GEMs Cecembia lonarensis LW9: Folate Metabolism
Organism: Cecembia lonarensis LW9
12 reactions and 12 genes.
The model file names no subsystems; reactions are grouped by the subsystem or pathway that their identifiers have in BiGG, VMH, KEGG or MetaCyc, so a group may be only a fragment of its pathway.

reaction | equation | compartment | EC | gene rule | PMID
Alkaline phosphatase  Dihydroneopterin | 2-Amino-4-hydroxy-6-(erythro-1,2,3-trihydroxypropyl)dihydropteridine triphosphate + 3 H2O → Dihydroneopterin + 2 H+ + 3 Phosphate | cytosol | 3.1.3.1 | WP_009183758.1 | -
Dihydrofolate reductase | 7,8-Dihydrofolate + NADP+ ⇌ NADPH + Folate | cytosol | - | WP_009183983.1 | -
Glycolaldehyde dehydrogenase | Glycolaldehyde + H2O + NAD+ → Glycolate + 2 H+ + NADH | cytosol | 1.2.1.21 | WP_009183551.1 or WP_009184783.1 | -
2-amino-4-hydroxy-6-hydroxymethyldihydropteridine diphosphokinase | ATP + 2 Amino 4 hydroxy 6 hydroxymethyl 7 8 dihydropteridine → AMP + H+ + 2 Amino 4 hydroxy 6 hydroxymethyl 7 8 dihydropteridine diphosphate | cytosol | - | WP_009185374.1 | -
Dihydropteroate synthase | 4-Aminobenzoate + 2 Amino 4 hydroxy 6 hydroxymethyl 7 8 dihydropteridine diphosphate → Dihydropteroate + Diphosphate | cytosol | 2.5.1.15 | WP_009185374.1 or WP_083847939.1 | -
Methylenetetrahydrofolate dehydrogenase (NADP) | 5,10-Methylenetetrahydrofolate + NADP+ ⇌ 5,10-Methenyltetrahydrofolate + NADPH | cytosol | 1.5.1.5 | WP_009186113.1 | -
Methenyltetrahydrofolate cyclohydrolase | H2O + 5,10-Methenyltetrahydrofolate ⇌ 10-Formyltetrahydrofolate + H+ | cytosol | 3.5.4.9 | WP_009186113.1 or WP_009186778.1 | -
Formyltetrahydrofolate deformylase | 10-Formyltetrahydrofolate + H2O → Formate + H+ + 5,6,7,8-Tetrahydrofolate | cytosol | 3.5.1.10 | WP_009185192.1 | -
Formate-tetrahydrofolate ligase | ATP + Formate + 5,6,7,8-Tetrahydrofolate → 10-Formyltetrahydrofolate + ADP + Phosphate | cytosol | 6.3.4.3 | WP_009186778.1 | -
Tetrahydrofolate aminomethyltransferase | H2O + 5,10-Methenyltetrahydrofolate → 5-Formyltetrahydrofolate + H+ | cytosol | 2.1.2.10 | WP_009185306.1 | -
5 formethyltetrahydrofolate cyclo ligase | 5-Formyltetrahydrofolate + ATP → ADP + 5,10-Methenyltetrahydrofolate + Phosphate | cytosol | 6.3.3.2 | WP_009186874.1 | -
5 10 methylenetetrahydrofolatereductase  NADPH | 2 H+ + 5,10-Methylenetetrahydrofolate + NADPH → 5-Methyltetrahydrofolate + NADP+ | cytosol | 1.5.1.20 | WP_009183968.1 | -

Genes: WP_009183758.1, WP_009183983.1, WP_009185374.1, WP_083847939.1, WP_009186874.1, WP_009185192.1, WP_009186778.1, WP_009183551.1, WP_009184783.1, WP_009186113.1, WP_009183968.1, WP_009185306.1